Organism: Marchantia polymorpha
Source: MapMan bin assignment (MapMan store resource 538)

Genes assigned to this bin (1):
- mapoly0049s0087

MapMan bin: Nutrient uptake > transition metal homeostasis > transport > iron transporter (PIC)
Identifier: 25.4.4.11
Parent bin: Nutrient uptake > transition metal homeostasis > transport
